Organism: Geoalkalibacter subterraneus Red1, genome GCF_000827125.1 (Thermodesulfobacteriota); 1 of 17 orthologous groups of one pathway present.

- Ycf37, Photosystem I assembly protein Ycf37, contains TPR repeats (COG5714): GSUB_RS07030 (WP_040199933.1, 695 aa)
Not found in this genome: PsaA (COG5701), PsaB (COG5702), PsaC (COG5703), PsaD (COG5704), PsaE (COG5705), PsaF (COG5706), PsaI (COG5707), PsaJ (COG5708), PsaK (COG5709), PsaL (COG5710), PsaM (COG5711), Ycf4 (COG5712), Ycf3 (COG5713), Ycf33 (COG5715), LHCA5 (COG5743), PsaX (COG5745)

Pathway or system: Photosystem I.
